Organism: Chenopodium quinoa
Source: MapMan bin assignment (PLAZA 5.0)

Genes assigned to this bin (2):
- LOC110714092 (eukaryotic translation initiation factor 3 subunit M-like)
- LOC110721476 (eukaryotic translation initiation factor 3 subunit M-like)

MapMan bin: Protein biosynthesis > translation initiation > Pre-Initiation Complex (PIC) module > eIF3 mRNA-to-PIC binding complex > component eIF3m
Identifier: 17.4.1.3.13
Parent bin: Protein biosynthesis > translation initiation > Pre-Initiation Complex (PIC) module > eIF3 mRNA-to-PIC binding complex
